Dopamine biosynthesis in Aotus nancymaae

Class: Catecholamine biosynthesis. Proteins placed by automatic annotation (unreviewed entries).

Sub-pathway: dopamine from L-tyrosine
Step 1 of 2: tyrosine 3-monooxygenase (EC 1.14.16.2). Genes: ENSANAG00000020359.1 (A0A2K5C767)
  (6R)-L-erythro-5,6,7,8-tetrahydrobiopterin + L-tyrosine + O2 = (4aS,6R)-4a-hydroxy-L-erythro-5,6,7,8-tetrahydrobiopterin + L-dopa [RHEA:18201]
